Pathway: Thiamine metabolism - Sulfitobacter faviae
KEGG pathway sfav00730
Organism: Sulfitobacter faviae (Prokaryotes > Bacteria > Alphaproteobacteria > Sulfitobacter)
Genes are placed on KEGG's reference pathway by orthology. The organism may not use every step.
Class: Metabolism > Metabolism of cofactors and vitamins

## Thiamine salvage pathway, HMP/HET => TMP (module M00899, partly present)
Step 1: 5-(2-Hydroxyethyl)-4-methylthiazole => 4-Methyl-5-(2-phosphooxyethyl)thiazole. Reaction R04448. No gene is listed for this step.
Step 2: New starting compound: 4-Amino-5-hydroxymethyl-2-methylpyrimidine => 4-Amino-2-methyl-5-(phosphooxymethyl)pyrimidine. ATP + 4-Amino-5-hydroxymethyl-2-methylpyrimidine <=> ADP + 4-Amino-2-methyl-5-(phosphooxymethyl)pyrimidine (R03471, EC 2.7.1.49). Catalysed by hydroxymethylpyrimidine/phosphomethylpyrimidine kinase: thiD (PL335_09665).
Step 3: 4-Amino-2-methyl-5-(phosphooxymethyl)pyrimidine => 4-Amino-5-hydroxymethyl-2-methylpyrimidine diphosphate. ATP + 4-Amino-2-methyl-5-(phosphooxymethyl)pyrimidine <=> ADP + 4-Amino-5-hydroxymethyl-2-methylpyrimidine diphosphate (R04509, EC 2.7.4.7). Catalysed by hydroxymethylpyrimidine/phosphomethylpyrimidine kinase: thiD.
Step 4: 4-Amino-5-hydroxymethyl-2-methylpyrimidine diphosphate + 4-Methyl-5-(2-phosphooxyethyl)thiazole => Thiamin monophosphate. 4-Amino-5-hydroxymethyl-2-methylpyrimidine diphosphate + 4-Methyl-5-(2-phosphooxyethyl)thiazole <=> Diphosphate + Thiamin monophosphate (R03223, EC 2.5.1.3). Catalysed by thiamine-phosphate pyrophosphorylase: PL335_07150, PL335_09685.

## Further reactions
  1-Deoxy-D-xylulose 5-phosphate + Iminoglycine + Thiocarboxy-[sulfur-carrier protein] => 2-[(2R,5Z)-2-Carboxy-4-methylthiazol-5(2H)-ylidene]ethyl phosphate. 1-Deoxy-D-xylulose 5-phosphate + Iminoglycine + Thiocarboxy-[sulfur-carrier protein] <=> 2-[(2R,5Z)-2-Carboxy-4-methylthiazol-5(2H)-ylidene]ethyl phosphate + Sulfur-carrier protein + 2 H2O (R10247, EC 2.8.1.10). Catalysed by thiazole synthase: PL335_09680.
  4-Amino-5-hydroxymethyl-2-methylpyrimidine diphosphate + 2-(2-Carboxy-4-methylthiazol-5-yl)ethyl phosphate => Thiamin monophosphate. 4-Amino-5-hydroxymethyl-2-methylpyrimidine diphosphate + 2-(2-Carboxy-4-methylthiazol-5-yl)ethyl phosphate <=> Thiamin monophosphate + Diphosphate + CO2 (R10712, EC 2.5.1.3). Catalysed by thiamine-phosphate pyrophosphorylase: PL335_07150, PL335_09685.
  Glycine => Iminoglycine. Glycine + Oxygen <=> Iminoglycine + Hydrogen peroxide (R07463, EC 1.4.3.19). Catalysed by glycine oxidase: PL335_09670, PL335_14935.
  Thiamine => Thiamin diphosphate. ATP + Thiamine <=> AMP + Thiamin diphosphate (R00619, EC 2.7.6.2). Catalysed by thiamine pyrophosphokinase: PL335_04770.
  Thiamin diphosphate => Thiamin triphosphate. Thiamin diphosphate + ADP <=> Thiamin triphosphate + AMP (R11319, EC 2.7.4.3). Catalysed by adenylate kinase: PL335_02535.
  Thiamine => 4-Amino-5-hydroxymethyl-2-methylpyrimidine + 5-(2-Hydroxyethyl)-4-methylthiazole. Thiamine + H2O <=> 4-Amino-5-hydroxymethyl-2-methylpyrimidine + 5-(2-Hydroxyethyl)-4-methylthiazole + H+ (R02133, EC 3.5.99.2). Catalysed by thiaminase (transcriptional activator TenA): PL335_09700.
  4-Amino-5-aminomethyl-2-methylpyrimidine => 4-Amino-5-hydroxymethyl-2-methylpyrimidine. 4-Amino-5-aminomethyl-2-methylpyrimidine + H2O <=> 4-Amino-5-hydroxymethyl-2-methylpyrimidine + Ammonia (R09993, EC 3.5.99.2). Catalysed by thiaminase (transcriptional activator TenA): PL335_09700.
  D-Glyceraldehyde 3-phosphate + Pyruvate => 1-Deoxy-D-xylulose 5-phosphate. Pyruvate + D-Glyceraldehyde 3-phosphate <=> 1-Deoxy-D-xylulose 5-phosphate + CO2 (R05636, EC 2.2.1.7). Catalysed by 1-deoxy-D-xylulose-5-phosphate synthase: dxs (PL335_01145).
  [Enzyme]-cysteine + L-Cysteine => [Enzyme]-S-sulfanylcysteine. [Enzyme]-cysteine + L-Cysteine <=> [Enzyme]-S-sulfanylcysteine + L-Alanine (R07460, EC 2.8.1.7). Catalysed by cysteine desulfurase: PL335_07485.
